# Leukocyte transendothelial migration - Trichosurus vulpecula (common brushtail)
KEGG pathway tvp04670
Organism: Trichosurus vulpecula (common brushtail) (Eukaryotes > Animals > Mammals > other Metatheria)
Derived from the reference map by orthology, which does not show that the pathway is active here.
Class: Organismal Systems > Immune system

Interactions and regulation (reference wiring, genes placed by orthology)
* ROCK1/ROCK2 activates MYL5 group (MYL5, MYL7, MYL9, MYL10, MYL11, 118833323 [MYL2], 118853830 [MYL12]).
* RAPGEF4/RAPGEF3 activates the complex of RAP1A/RAP1B/118847569 [RAP1B] + RASSF5.
* The complex of RAP1A/RAP1B/118847569 [RAP1B] + RASSF5 activates the complex of ITGB1 + ITGA4, the complex of ITGAL + ITGB2 and the complex of 118841617 [ITGAM] + ITGB2.
* The complex of ITGAL + ITGB2 activates VAV1/VAV2/VAV3.
* The complex of ITGAL + ITGB2 acts indirectly on PTK2B.
* PTK2B acts indirectly on VAV1/VAV2/VAV3.
* VAV1/VAV2/VAV3 activates RAC2 and RAC1/118857595 [RAC1].
* JAM3 binds the complex of ITGB2 + 118841617 [ITGAM].
* F11R binds the complex of ITGB2 + ITGAL.
* VCAM1 binds the complex of ITGB1 + ITGA4 and MSN/EZR.
* VCAM1 acts indirectly on PIK3CD group (PIK3CD, PIK3CB, PIK3CA, PIK3R2, PIK3R1, 118848204 [PIK3R1_2_3]).
* MSN/EZR acts indirectly on 118838371 [ACTB_G1].
* PIK3CD group acts indirectly on RAC1/118857595 [RAC1].
* RAC1/118857595 [RAC1] activates the complex of CYBB + 118841027 [CYBA] + NCF2 + NCF1 + NCF4.
* MSN/EZR binds 118841411 [ICAM1].
* 118841411 [ICAM1] binds the complex of ITGAL + ITGB2.
* 118841411 [ICAM1] activates PLCG1/PLCG2.
* THY1 binds the complex of 118841617 [ITGAM] + ITGB2.
* THY1 inhibits ARHGAP35/ARHGAP5.
* CXCL12 binds CXCR4.
* CXCR4 binds GNAI2/GNAI1/GNAI3.
* CXCR4 acts indirectly on PTK2B.
* GNAI2/GNAI1/GNAI3 activates PIK3CD group.
* PIK3CD group activates ITK/TXK.
* ITK/TXK activates VAV1/VAV2/VAV3.
* JAM2 binds the complex of ITGB1 + ITGA4.
* CD99L2/CD99 binds CD99L2/CD99.
* PECAM1 binds CTNNB1.
* PECAM1 dissociates from PECAM1.
* PRKCA/PRKCB/PRKCG acts indirectly on PTK2, PXN and BCAR1.
* ROCK1/ROCK2 activates MYL5 group by phosphorylation.
* MYL5 group activates 118838371 [ACTB_G1].
* 118838371 [ACTB_G1] binds CTNNA3/CTNNA1.
* CTNNA3/CTNNA1 binds CTNNB1.
* RAP1A/RAP1B/118847569 [RAP1B] binds AFDN.
* RAP1A/RAP1B/118847569 [RAP1B] inhibits SIPA1.
* CLDN9 group (CLDN9, CLDN6, CLDN34, CLDN17, CLDN16, CLDN5, CLDN18, CLDN25, CLDN19, CLDN8, CLDN14, CLDN11, CLDN10, CLDN1, CLDN12, CLDN23, CLDN15, CLDN3, CLDN20, CLDN7, CLDN4, OCLN, ESAM, 118839136 [CLDN], 118843188 [CLDN], 118855402 [CLDN], 118855501 [CLDN], 118851245 [OCLN]) binds CLDN9 group.
* CDH5 binds CTNND1 and CTNNB1.
* CDH5 dissociates from CDH5.

Genes
* PIK3CD (118835812): phosphatidylinositol-4,5-bisphosphate 3-kinase catalytic subunit alpha/beta/delta [K00922; EC 2.7.1.153]
* PIK3CB (118838362): phosphatidylinositol-4,5-bisphosphate 3-kinase catalytic subunit alpha/beta/delta [K00922; EC 2.7.1.153]
* PIK3CA (118845776): phosphatidylinositol-4,5-bisphosphate 3-kinase catalytic subunit alpha/beta/delta [K00922; EC 2.7.1.153]
* PLCG1 (118840765): phosphatidylinositol phospholipase C, gamma-1 [K01116; EC 3.1.4.11]
* MMP2 (118845035): matrix metalloproteinase-2 (gelatinase A) [K01398; EC 3.4.24.24]
* CTNNB1 (118850041): catenin beta 1 [K02105]
* PIK3R2 (118829571): phosphoinositide-3-kinase regulatory subunit alpha/beta/delta [K02649]
* 118848204: phosphoinositide-3-kinase regulatory subunit alpha/beta/delta [K02649]
* PIK3R1 (118852707): phosphoinositide-3-kinase regulatory subunit alpha/beta/delta [K02649]
* PRKCA (118849188): classical protein kinase C alpha type [K02677; EC 2.7.11.13]
* CXCR4 (118838096): C-X-C chemokine receptor type 4 [K04189]
* RAPGEF4 (118837614): Rap guanine nucleotide exchange factor 4 [K04351]
* RAP1A (118857384): Ras-related protein Rap-1A [K04353]
* RAC1 (118834000): Ras-related C3 botulinum toxin substrate 1 [K04392]
* 118857595: Ras-related C3 botulinum toxin substrate 1 [K04392]
* MAPK11 (118851558): p38 MAP kinase [K04441; EC 2.7.11.24]
* MAPK12 (118851839): p38 MAP kinase [K04441; EC 2.7.11.24]
* MAPK14 (118856435): p38 MAP kinase [K04441; EC 2.7.11.24]
* MAPK13 (118857305): p38 MAP kinase [K04441; EC 2.7.11.24]
* ROCK1 (118847424): Rho-associated protein kinase 1 [K04514; EC 2.7.11.39]
* GNAI2 (118831208): guanine nucleotide-binding protein G(i) subunit alpha [K04630]
* GNAI1 (118851481): guanine nucleotide-binding protein G(i) subunit alpha [K04630]
* GNAI3 (118856281): guanine nucleotide-binding protein G(i) subunit alpha [K04630]
* CTNND1 (118852693): catenin (cadherin-associated protein), delta 1 [K05690]
* CTNNA3 (118828125): catenin alpha [K05691]
* CTNNA1 (118843974): catenin alpha [K05691]
* 118838371: actin, cytoplasmic 2-like [K05692]
* ACTN1 (118828116): actinin alpha 1/4 [K05699]
* ACTN4 (118837392): actinin alpha 1/4 [K05699]
* VCL (118828199): vinculin [K05700]
* AFDN (118858427): afadin [K05702]
* ITGAL (118833851): integrin alpha L [K05718]
* ITGB1 (118849907): integrin beta 1 [K05719]
* PTK2 (118833692): (RefSeq) focal adhesion kinase 1 isoform X1 [K05725; EC 2.7.10.2]
* BCAR1 (118843761): breast cancer anti-estrogen resistance 1 [K05726]
* VAV1 (118834471): guanine nucleotide exchange factor VAV [K05730]
* VAV2 (118843174): guanine nucleotide exchange factor VAV [K05730]
* VAV3 (118857538): guanine nucleotide exchange factor VAV [K05730]
* ARHGAP35 (118839513): glucocorticoid receptor DNA-binding factor 1 [K05732]
* PXN (118854894): paxillin [K05760]
* MSN (118833068): moesin [K05763]
* PLCG2 (118843532): phosphatidylinositol phospholipase C, gamma-2 [K05859; EC 3.1.4.11]
* PTK2B (118843207): focal adhesion kinase 2 [K05871; EC 2.7.10.2]
* CLDN9 (118831490): claudin [K06087]
* CLDN6 (118831491): claudin [K06087]
* CLDN34 (118835357): claudin [K06087]
* CLDN17 (118835414): claudin [K06087]
* CLDN16 (118835635): claudin [K06087]
* CLDN5 (118837037): claudin [K06087]
* CLDN18 (118837102): claudin [K06087]
* CLDN25 (118837743): claudin [K06087]
* CLDN19 (118838891): claudin [K06087]
* 118839136: claudin [K06087]
* CLDN8 (118840146): claudin [K06087]
* CLDN14 (118840305): claudin [K06087]
* 118843188: claudin [K06087]
* CLDN11 (118847950): claudin [K06087]
* CLDN10 (118848298): claudin [K06087]
* CLDN1 (118848534): claudin [K06087]
* CLDN12 (118851881): claudin [K06087]
* CLDN23 (118852854): claudin [K06087]
* 118855402: claudin [K06087]
* 118855501: claudin [K06087]
* CLDN15 (118855917): claudin [K06087]
* CLDN3 (118855973): claudin [K06087]
* CLDN20 (118856554): claudin [K06087]
* CLDN7 (118857092): claudin [K06087]
* CLDN4 (118858422): claudin [K06087]
* OCLN (118830037): (RefSeq) occludin [K06088]
* 118851245: occludin isoform X1 [K06088]
* F11R (118858434): junctional adhesion molecule 1 [K06089]
* VASP (118838449): vasodilator-stimulated phosphoprotein [K06274]
* 118841617: integrin alpha M [K06461]
* ITGB2 (118856975): integrin beta 2 [K06464]
* PECAM1 (118848177): platelet/endothelial cell adhesion molecule [K06471]
* ITGA4 (118836091): integrin alpha 4 [K06483]
* 118841411: intercellular adhesion molecule 1 [K06490]
* THY1 (118837748): Thy-1 cell surface antigen [K06514]
* CD99L2 (118832660): CD99 antigen [K06520]
* CD99 (118836131): CD99 antigen [K06520]
* VCAM1 (118858050): vascular cell adhesion molecule 1 [K06527]
* CDH5 (118842866): cadherin 5, type 2, VE-cadherin [K06533]
* JAM2 (118838181): junctional adhesion molecule 2 [K06735]
* JAM3 (118837486): junctional adhesion molecule 3 [K06785]
* ESAM (118840418): endothelial cell adhesion molecule [K06787]
* 118840446: tyrosine-protein phosphatase non-receptor type 11-like isoform X1 [K07293; EC 3.1.3.48]
* PTPN11 (118844772): (RefSeq) tyrosine-protein phosphatase non-receptor type 11 isoform X1 [K07293; EC 3.1.3.48]
* ITK (118845003): IL2-inducible T-cell kinase [K07363; EC 2.7.10.2]
* 118847569: Ras-related protein Rap-1B [K07836]
* RAP1B (118850626): Ras-related protein Rap-1B [K07836]
* RAC2 (118850340): Ras-related C3 botulinum toxin substrate 2 [K07860]
* RHOH (118852802): Ras homolog gene family, member H [K07873]
* EZR (118856858): ezrin [K08007]
* 118841027: cytochrome b-245, alpha polypeptide [K08009]
* NCF2 (118848748): neutrophil cytosolic factor 2 [K08010]
* NCF1 (118856907): neutrophil cytosolic factor 1 [K08011]
* NCF4 (118851399): neutrophil cytosolic factor 4 [K08012]
* SIPA1 (118854438): signal-induced proliferation-associated gene 1 [K08013]
* RAPGEF3 (118850582): Rap guanine nucleotide exchange factor 3 [K08014]
* RASSF5 (118845342): Ras association domain-containing protein 5 [K08015]
* TXK (118853746): tyrosine-protein kinase TXK [K08016; EC 2.7.10.2]
* CXCL12 (118828717): stromal cell-derived factor 1 [K10031]
* 118833323: myosin regulatory light chain 2 [K10351]
* MYL5 (118854906): myosin regulatory light chain 5 [K12753]
* MYL7 (118844277): myosin regulatory light chain 7 [K12754]
* MYL9 (118844460): myosin regulatory light chain 9 [K12755]
* MYL10 (118858187): myosin regulatory light chain 10 [K12756]
* 118853830: myosin regulatory light chain 12A-like [K12757]
* MYL11 (118833619): fast skeletal myosin light chain 2 [K12758]
* ARHGAP5 (118859132): Rho GTPase-activating protein 5 [K13709]
* ROCK2 (118842885): Rho-associated protein kinase 2 [K17388; EC 2.7.11.39]
* PRKCB (118831716): classical protein kinase C beta type [K19662; EC 2.7.11.13]
* PRKCG (118839200): classical protein kinase C gamma type [K19663; EC 2.7.11.13]
* CYBB (118837897): NADPH oxidase 2 [K21421; EC 1.-.-.-]
